One subsystem of EMBL GEMs Sulfitobacter noctilucae NB 68, a genome-scale metabolic model of Sulfitobacter noctilucae NB 68: 3 reactions and 3 genes.
The model file names no subsystems; reactions are grouped by the subsystem or pathway that their identifiers have in BiGG, VMH, KEGG or MetaCyc, so a group may be only a fragment of its pathway.

1. Acyl Carrier Protein Synthase, EC 3.6.1.-
   CoA + H2O → 2 H+ + Pantetheine 4'-phosphate + Adenosine 3',5'-bisphosphate  (cytosol)
   Genes: WP_025051780.1

2. Oxygen Independent coproporphyrinogen-III oxidase
   2 S-Adenosyl-L-methionine + Coproporphyrinogen III + 2 NADPH + 2 Ferredoxin (oxidized form 4:2) → 2 CO2 + 2 5'-Deoxyadenosine + 2 H+ + 2 L-Methionine + 2 NADP+ + Protoporphyrinogen IX + 2 Ferredoxin (reduced form 4:2)  (cytosol)
   Genes: WP_025051799.1

3. Phosphopantothenate-cysteine ligase, EC 6.3.2.5
   D-4'-Phosphopantothenate + CTP + L-Cysteine → N-((R)-4-Phosphopantothenoyl)-L-cysteine + CDP + H+ + Phosphate  (cytosol)
   Genes: WP_025050434.1

Genes: WP_025051780.1, WP_025051799.1, WP_025050434.1

Subsystem: Vitamins and Cofactor Biosynthesis